Glycolysis in Catellatospora IY07-71

Genome GCF_018326265.1 (Actinomycetota); 10 of 18 orthologous groups present.

- Pgi, Glucose-6-phosphate isomerase (COG0166; EC 5.3.1.9): CS0771_RS35770 (WP_212846233.1, 541 aa)
  alpha-D-glucose 6-phosphate = beta-D-fructose 6-phosphate
- PfkA, 6-phosphofructokinase, ATP- or PPi-dependent (COG0205; EC 2.7.1.11;EC 2.7.1.90): CS0771_RS10645 (WP_212840827.1, 442 aa), CS0771_RS36800 (WP_212845254.1, 341 aa)
  beta-D-fructose 6-phosphate + ATP = beta-D-fructose 1,6-bisphosphate + ADP + H(+); beta-D-fructose 6-phosphate + diphosphate = beta-D-fructose 1,6-bisphosphate + phosphate + H(+)
- RbsK, 6-phosphofructokinase, ribokinase family (COG0524; EC 2.7.1.11): CS0771_RS09650 (WP_212840675.1, 307 aa), CS0771_RS12675 (WP_212841151.1, 304 aa), CS0771_RS12690 (WP_212841154.1, 319 aa), CS0771_RS17730 (WP_212842024.1, 305 aa), CS0771_RS17835 (WP_212842043.1, 365 aa), CS0771_RS31460 (WP_212844384.1, 305 aa), CS0771_RS37015 (WP_212845286.1, 324 aa)
  beta-D-fructose 6-phosphate + ATP = beta-D-fructose 1,6-bisphosphate + ADP + H(+)
- Fba, Fructose bisphosphate aldolase, class II (COG0191; EC 4.1.2.13): CS0771_RS04860 (WP_212839957.1, 281 aa), CS0771_RS07215 (WP_203752746.1, 340 aa)
  beta-D-fructose 1,6-bisphosphate = D-glyceraldehyde 3-phosphate + dihydroxyacetone phosphate
- TpiA, Triosephosphate isomerase (COG0149; EC 5.3.1.1): CS0771_RS35800 (WP_212845105.1, 259 aa)
  D-glyceraldehyde 3-phosphate = dihydroxyacetone phosphate
- GapA, Glyceraldehyde-3-phosphate dehydrogenase (COG0057; EC 1.2.1.12): CS0771_RS35810 (WP_212845107.1, 334 aa)
  D-glyceraldehyde 3-phosphate + phosphate + NAD(+) = (2R)-3-phospho-glyceroyl phosphate + NADH + H(+)
- Pgk, 3-phosphoglycerate kinase (COG0126; EC 2.7.2.3): CS0771_RS35805 (WP_212845106.1, 398 aa)
  (2R)-3-phosphoglycerate + ATP = (2R)-3-phospho-glyceroyl phosphate + ADP
- GpmA, Phosphoglycerate mutase, BPG-dependent (COG0588; EC 5.4.2.11): CS0771_RS04435 (WP_212839888.1, 248 aa)
  (2R)-2-phosphoglycerate = (2R)-3-phosphoglycerate
- Eno, Enolase (COG0148; EC 4.2.1.11): CS0771_RS02755 (WP_203755241.1, 428 aa)
  (2R)-2-phosphoglycerate = phosphoenolpyruvate + H2O
- PykF, Pyruvate kinase (COG0469; EC 2.7.1.40): CS0771_RS36085 (WP_212845151.1, 485 aa)
  pyruvate + ATP = phosphoenolpyruvate + ADP + H(+)
Not found in this genome: Glk (COG0837), Hxk (COG5026), OxdD (COG2140), Pfk2 (COG4809), Fba1 (COG3588), FbaB (COG1830), GpmI (COG0696), ApgM (COG3635)
